Plppr4
Organism: Mus musculus (translated from human by orthology)
Identifier: Q7TME0
Protein name: Phospholipid phosphatase-related protein type 4

Regulation collected from pathway and interaction resources:
E2f4 (Transcription factor E2F4) regulates transcription of Plppr4 [HTRIdb; PMID 17531812]